Tropane, piperidine and pyridine alkaloid biosynthesis in unclassified Oscillibacter (metagenomic species pangenome msp_0791)
Subsystem of Gut microbiome atlas model msp_0791, a genome-scale metabolic model of unclassified Oscillibacter (metagenomic species pangenome msp_0791). It holds 3 reactions.
The model file names no subsystems; reactions are grouped by the subsystem or pathway that their identifiers have in BiGG, VMH, KEGG or MetaCyc, so a group may be only a fragment of its pathway.

1. L-Lysine:NAD+ 6-oxidoreductase (deaminating) (rxn00309), EC 1.4.1.18
   NADH + NH3 + H+ + Allysine → H2O + NAD + L-Lysine  (cytosol)

2. L-Lysine:NAD+ 6-oxidoreductase (deaminating) (rxn14000), EC 1.4.1.18
   H2O + NAD + L-Lysine ⇌ NADH + NH3 + H+ + 2-Aminoadipate 6-semialdehyde  (cytosol)

3. 2-Aminoadipate 6-semialdehyde (rxn01664), EC 1.4.1.18
   2-Aminoadipate 6-semialdehyde → H2O + H+ + delta1-Piperideine-6-L-carboxylate  (cytosol)